Organism: Phyllostachys edulis
Source: MapMan bin assignment (PLAZA 5.0)

Genes assigned to this bin (7):
PH02Gene09259 PH02Gene03505 PH02Gene20637 PH02Gene26468 PH02Gene11686 PH02Gene00217 PH02Gene01160

MapMan bin: Protein homeostasis > ubiquitin-proteasome system > ubiquitin-fold protein conjugation > ubiquitin conjugation (ubiquitylation) > ubiquitin receptor regulatory protein (DA1)
Identifier: 19.2.2.1.6
Parent bin: Protein homeostasis > ubiquitin-proteasome system > ubiquitin-fold protein conjugation > ubiquitin conjugation (ubiquitylation)
